Glyoxylate and dicarboxylate metabolism in Virgibacillus siamensis Marseille P2607
Subsystem of EMBL GEMs Virgibacillus siamensis Marseille P2607, a genome-scale metabolic model of Virgibacillus siamensis Marseille P2607. It holds 5 reactions and 8 genes.
The model file names no subsystems; reactions are grouped by the subsystem or pathway that their identifiers have in BiGG, VMH, KEGG or MetaCyc, so a group may be only a fragment of its pathway.

- Glycolate + O2 → Glyoxylate + Hydrogen peroxide in the cytosol. Glycolate oxidase (EC 1.1.3.15), encoded by WP_077328452.1 and WP_077328454.1 and WP_077328455.1.
- Glyoxylate + H2O + NAD+ → 2 H+ + NADH + Oxalate in the cytosol. Glyoxylate oxidase, encoded by WP_077328090.1 or WP_077329145.1.
- Glyoxylate + H2O + O2 → H+ + Hydrogen peroxide + Oxalate in the cytosol. Glyoxylate dehydrogenase (EC 1.2.3.5), encoded by WP_077324297.1.
- Glyoxylate + L-Serine ⇌ Glycine + Hydroxypyruvate in the cytosol. Serine-glyoxilate aminotransferase (EC 2.6.1.45), encoded by WP_077324898.1.
- Glycine + H2O + O2 → Glyoxylate + Hydrogen peroxide + Ammonium in the cytosol. Glycine oxidase (EC 1.4.3.19, 1.4.3.3), encoded by WP_077324813.1.